Guanine degradation in Paraburkholderia megapolitana

Class: Purine metabolism. Proteins placed by automatic annotation (unreviewed entries).

Sub-pathway: xanthine from guanine
Step 1 of 1: guanine deaminase (EC 3.5.4.3). Genes: SAMN05192543_103568 (A0A1I3J5D1)
  guanine + H2O + H(+) = xanthine + NH4(+) [RHEA:14665]
